CRISPR-Cas system in Candidatus Desulfofervidus auxilii HS1

Genome GCF_001577525.1 (Thermodesulfobacteriota); 15 of 46 orthologous groups present.

- Cas3, CRISPR-Cas type I system-associated endonuclease/helicase Cas3 (COG1203): HS1_RS07950 (WP_066063379.1, 769 aa)
- Cmr4, CRISPR-Cas system type III CMR-effector complex subunit Cmr4, RAMP superfamily Cas7 group (COG1336): HS1_RS05345 (WP_066061992.1, 311 aa)
- Csm3, CRISPR-Cas system type III CSM-effector complex subunit Csm3, RAMP superfamily Cas7 group (COG1337): HS1_RS05355 (WP_066061998.1, 369 aa), HS1_RS05605 (WP_066062120.1, 281 aa)
- Cas2, CRISPR/Cas system-associated endoribonuclease Cas2 (COG1343): HS1_RS05315 (WP_066061977.1, 92 aa), HS1_RS05545 (WP_066062091.1, 95 aa), HS1_RS05550 (WP_066062094.1, 96 aa), HS1_RS07980 (WP_066063402.1, 87 aa)
- Cas10, CRISPR/Cas system-associated protein Cas10, large subunit of type III CRISPR-Cas systems, contains HD superfamily nuclease domain (COG1353): HS1_RS05595 (WP_066062114.1, 776 aa)
- Cmr1, CRISPR-Cas system type III CMR-effector complex subunit Cmr1, RAMP superfamily Cas7 group (COG1367): HS1_RS05360 (WP_082757642.1, 296 aa)
- Csm2, CRISPR-Cas system type III CSM-effector complex small subunit Csm2 (COG1421): HS1_RS05600 (WP_066062117.1, 156 aa)
- Cas4, CRISPR/Cas system-associated exonuclease Cas4, RecB family (COG1468): HS1_RS04440 (WP_066061490.1, 196 aa), HS1_RS05405 (WP_082757646.1, 925 aa), HS1_RS07960 (WP_066063384.1, 164 aa)
- Cas1, CRISPR-Cas system-associated integrase Cas1 (COG1518): HS1_RS05320 (WP_082757639.1, 115 aa), HS1_RS05540 (WP_066062088.1, 328 aa), HS1_RS07975 (WP_066063399.1, 330 aa)
- Csm4, CRISPR-Cas system type III CSM-effector complex subunit Csm4, RAMP superfamily Cas5 group (COG1567): HS1_RS05610 (WP_172793654.1, 297 aa)
- Cas6, CRISPR/Cas system endoribonuclease Cas6, RAMP superfamily (COG1583): HS1_RS07135 (WP_066062931.1, 244 aa)
- Cas5, CRISPR/Cas system-associated protein Cas5, RAMP superfamily (COG1688): HS1_RS07945 (WP_066063376.1, 239 aa)
- Cas7, CRISPR-Cas system type I effector complex subunit Cas7,  RAMP superfamily (COG3649): HS1_RS07940 (WP_172793663.1, 325 aa)
- Cas6a, CRISPR/Cas system endoribonuclease Cas6, RAMP superfamily (COG5551): HS1_RS05365 (WP_066062004.1, 315 aa), HS1_RS05635 (WP_066062135.1, 317 aa), HS1_RS08025 (WP_066063431.1, 317 aa)
- Cas8b1, CRISPR-Cas system type I-B effector complex large subunit Cas8b1 (COG5938): HS1_RS07935 (WP_066063373.1, 592 aa)
Not found in this genome: Csm5 (COG1332), Csx1 (COG1517), Cmr6 (COG1604), Cmr3 (COG1769), Cas7 (COG1857), Cas3 (COG2254), Cmr5 (COG3337), Csa3 (COG3415), Cas9 (COG3513), Csm6 (COG4006), Cas4 (COG4343), Cas10d (COG5930), Cas12a (COG5931), Cas3f (COG5932), Cas5f (COG5933), Cas6e (COG5934), Cas6f (COG5935), Cas7f (COG5936), Cas8a4 (COG5937), Cas8b2 (COG5939), Cas8b3 (COG5940), Cas8c (COG5941), Cas8e (COG5942), Cas8f (COG5943), Cas8g1 (COG5944), Csb1gr7 (COG5945), Csb5gr5 (COG5946), Csc1gr5 (COG5947), Csc2gr7 (COG5948), Cse2gr11 (COG5949), Csx10gr5 (COG5950)
